Pentose phosphate pathway in Azohydromonas lata NBRC 102462
Subsystem of EMBL GEMs Azohydromonas lata NBRC 102462, a genome-scale metabolic model of Azohydromonas lata NBRC 102462. It holds 12 reactions and 15 genes.
The model file names no subsystems; reactions are grouped by the subsystem or pathway that their identifiers have in BiGG, VMH, KEGG or MetaCyc, so a group may be only a fragment of its pathway.

reaction | equation | compartment | EC | gene rule | PMID
EDD: 6-phosphogluconate dehydratase | 6-Phospho-D-gluconate → 2-Dehydro-3-deoxy-D-gluconate 6-phosphate + H2O | cytosol | 4.2.1.12 | WP_066337242.1 or WP_066339495.1 | -
EDA: 2-dehydro-3-deoxy-phosphogluconate aldolase | 2-Dehydro-3-deoxy-D-gluconate 6-phosphate → Glyceraldehyde 3-phosphate + Pyruvate | cytosol | 4.1.2.55 | WP_066339497.1 | -
TALA: Transaldolase | Glyceraldehyde 3-phosphate + Sedoheptulose 7-phosphate ⇌ D-Erythrose 4-phosphate + D-Fructose 6-phosphate | cytosol | 2.2.1.2 | WP_066332248.1 | -
FBA3: Sedoheptulose 1,7-bisphosphate D-glyceraldehyde-3-phosphate-lyase | Sedoheptulose 1,7-bisphosphate ⇌ Dihydroxyacetone phosphate + D-Erythrose 4-phosphate | cytosol | 4.1.2.13 | WP_066330835.1 | -
TKT2: Transketolase | D-Erythrose 4-phosphate + D-Xylulose 5-phosphate ⇌ D-Fructose 6-phosphate + Glyceraldehyde 3-phosphate | cytosol | 2.2.1.1 | WP_066330553.1 or WP_066331256.1 or (WP_066338057.1 and WP_066338059.1) | -
TKT1: Transketolase | Alpha-D-Ribose 5-phosphate + D-Xylulose 5-phosphate ⇌ Glyceraldehyde 3-phosphate + Sedoheptulose 7-phosphate | cytosol | 2.2.1.1 | WP_066330553.1 or WP_066331256.1 or (WP_066338057.1 and WP_066338059.1) | -
G6PDH2r: Glucose 6-phosphate dehydrogenase | D-Glucose 6-phosphate + Nicotinamide adenine dinucleotide phosphate ⇌ 6-phospho-D-glucono-1,5-lactone + H+ + Nicotinamide adenine dinucleotide phosphate - reduced | cytosol | 1.1.1.49 | WP_066332083.1 or WP_066342201.1 | -
G6PI: Glucose 6 phosphate isomerase | D-Glucose 6-phosphate ⇌ Beta D glucose 6 phosphate | cytosol | 5.3.1.9 | WP_084267175.1 | -
G6PBDH: Beta-D-Glucose-6-phosphate NADP+ 1-oxoreductase | Nicotinamide adenine dinucleotide phosphate + Beta D glucose 6 phosphate → 6-phospho-D-glucono-1,5-lactone + H+ + Nicotinamide adenine dinucleotide phosphate - reduced | cytosol | 1.1.1.49 | WP_066332083.1 or WP_066342201.1 | -
GND: Phosphogluconate dehydrogenase | 6-Phospho-D-gluconate + Nicotinamide adenine dinucleotide phosphate → CO2 + Nicotinamide adenine dinucleotide phosphate - reduced + D-Ribulose 5-phosphate | cytosol | 1.1.1.44 | WP_066332937.1 | -
RPE: Ribulose 5-phosphate 3-epimerase | D-Ribulose 5-phosphate ⇌ D-Xylulose 5-phosphate | cytosol | 5.1.3.1 | WP_066334476.1 | -
RPI: Ribose-5-phosphate isomerase | Alpha-D-Ribose 5-phosphate ⇌ D-Ribulose 5-phosphate | cytosol | 5.3.1.6 | WP_066338845.1 | -

Genes: WP_066339497.1, WP_066337242.1, WP_066339495.1, WP_066330835.1, WP_066332083.1, WP_066342201.1, WP_084267175.1, WP_066332937.1, WP_066334476.1, WP_066338845.1, WP_066332248.1, WP_066330553.1, WP_066331256.1, WP_066338057.1, WP_066338059.1